Two-component system - Pseudomonas coronafaciens pv. oryzae
KEGG pathway pcof02020
Organism: Pseudomonas coronafaciens pv. oryzae (Prokaryotes > Bacteria > other Gammaproteobacteria > Pseudomonas)
Genes are placed on KEGG's reference pathway by orthology. The organism may not use every step.
Class: Environmental Information Processing > Signal transduction

[Interactions and regulation (reference wiring, genes placed by orthology)]
- Orthophosphate is linked to phoR (relation type not given).
- phoR activates phoB by phosphorylation.
- Magnesium cation is linked to POR16_06720 [phoQ] (relation type not given).
- POR16_06720 [phoQ] activates POR16_06715 [phoP] by phosphorylation.
- Polymyxin B is linked to POR16_06720 [phoQ] (relation type not given).
- Potassium cation is linked to POR16_00960 [envZ] (relation type not given).
- POR16_00960 [envZ] activates ompR by phosphorylation.
- POR16_06690 [rstB] activates POR16_06685 [rstA] by phosphorylation.
- POR16_07310 [cpxR] induces expression of POR16_05550 [degP].
- csrA induces expression of POR16_06780 [barA].
- POR16_06780 [barA] activates uvrY by phosphorylation.
- Copper is linked to POR16_15420 [cusS]/POR16_18625 [cusS]/POR16_23615 [cusS] (relation type not given).
- POR16_15420 [cusS]/POR16_18625 [cusS]/POR16_23615 [cusS] activates POR16_15415 [cusR]/POR16_18620 [cusR]/POR16_23620 [cusR] by phosphorylation.
- POR16_17770 [evgS] activates POR16_05880 [evgA]/POR16_10050 [evgA] by phosphorylation.
- L-Noradrenaline/L-Adrenaline activates POR16_07720 [qseC].
- POR16_07720 [qseC] activates POR16_07725 [qseB] by phosphorylation.
- POR16_07725 [qseB] induces expression of POR16_07970 [fliC], POR16_08115 [fliA] and motA/POR16_08140 [motA].
- Potassium cation activates POR16_09370 [kdpD].
- POR16_09370 [kdpD] activates POR16_09375 [kdpE] by phosphorylation.
- POR16_09375 [kdpE] induces expression of kdpA, kdpB, kdpC and kdpF.
- POR16_05505 [tctE] activates POR16_05500 [tctD] by phosphorylation.
- POR16_05500 [tctD] induces expression of POR16_05485 [tctA], POR16_05490 [tctB] and POR16_05495 [tctC].
- L-Noradrenaline/L-Adrenaline is linked to POR16_07720 [qseC] (relation type not given).
- POR16_25765 [algZ] activates POR16_25760 [algR] by phosphorylation.
- POR16_25760 [algR] induces expression of POR16_18925 [algD].

[Genes]
- phoR (POR16_24755): phosphate regulon sensor histidine kinase PhoR [K07636; EC 2.7.13.3]
- phoB (POR16_24750): phosphate regulon transcriptional regulatory protein PhoB [K07657]
- POR16_04505: alkaline phosphatase [K01113; EC 3.1.3.1]
- [EC:3.1.3.1]
- POR16_19780: alkaline phosphatase [K01113; EC 3.1.3.1]
- POR16_11775: OmpA family protein [K02040]
- pstS (POR16_13890): phosphate ABC transporter substrate-binding protein PstS [K02040]
- pstS (POR16_24805): phosphate ABC transporter substrate-binding protein PstS family protein [K02040]
- POR16_06720: HAMP domain-containing protein [K07637; EC 2.7.13.3]
- POR16_06715: response regulator [K07660]
- POR16_00960: HAMP domain-containing protein [K07638; EC 2.7.13.3]
- ompR (POR16_00955): two-component system response regulator OmpR [K07659]
- POR16_07310: response regulator [K07662]
- POR16_06690: HAMP domain-containing protein [K07639; EC 2.7.13.3]
- POR16_06685: response regulator [K07661]
- POR16_05550: Do family serine endopeptidase [K04771; EC 3.4.21.107]
- POR16_11810: MdtA/MuxA family multidrug efflux RND transporter periplasmic adaptor subunit [K07799]
- POR16_11815: MdtB/MuxB family multidrug efflux RND transporter permease subunit [K07788]
- POR16_11820: MMPL family transporter [K07789]
- arnB (POR16_12495): UDP-4-amino-4-deoxy-L-arabinose aminotransferase [K07806; EC 2.6.1.87]
- POR16_15420: heavy metal sensor histidine kinase [K07644; EC 2.7.13.3]
- POR16_18625: heavy metal sensor histidine kinase [K07644; EC 2.7.13.3]
- POR16_23615: heavy metal sensor histidine kinase [K07644; EC 2.7.13.3]
- POR16_15415: heavy metal response regulator transcription factor [K07665]
- POR16_18620: heavy metal response regulator transcription factor [K07665]
- POR16_23620: heavy metal response regulator transcription factor [K07665]
- POR16_07720: HAMP domain-containing protein [K07645; EC 2.7.13.3]
- POR16_07725: response regulator [K07666]
- POR16_07970: flagellin FliC [K02406]
- POR16_08115: FliA/WhiG family RNA polymerase sigma factor [K02405]
- motA (POR16_02515): flagellar motor stator protein MotA [K02556]
- POR16_08140: flagellar motor protein [K02556]
- POR16_09370: DUF4118 domain-containing protein [K07646; EC 2.7.13.3]
- POR16_09375: response regulator [K07667]
- kdpA (POR16_09355): potassium-transporting ATPase subunit KdpA [K01546]
- kdpB (POR16_09360): potassium-transporting ATPase subunit KdpB [K01547; EC 7.2.2.6]
- kdpC (POR16_09365): potassium-transporting ATPase subunit KdpC [K01548]
- kdpF (POR16_09350): K(+)-transporting ATPase subunit F [K01545]
- POR16_05505: HAMP domain-containing protein [K07649; EC 2.7.13.3]
- POR16_05500: response regulator [K07774]
- POR16_05485: tripartite tricarboxylate transporter permease [K07793]
- POR16_05490: tripartite tricarboxylate transporter TctB family protein [K07794]
- POR16_05495: tripartite tricarboxylate transporter substrate binding protein [K07795]
- POR16_09640: glycoside hydrolase family 68 protein [K00692; EC 2.4.1.10]
- POR16_11105: glycoside hydrolase family 68 protein [K00692; EC 2.4.1.10]
- dnaA (POR16_25410): chromosomal replication initiator protein DnaA [K02313]
- mprF (POR16_17250): bifunctional lysylphosphatidylglycerol flippase/synthetase MprF [K14205; EC 2.3.2.3]
- POR16_17220: outer membrane porin, OprD family [K18093; EC 3.4.21.-]
- maeA (POR16_16925): oxaloacetate-decarboxylating malate dehydrogenase [K00027; EC 1.1.1.38]
- POR16_25765: sensor histidine kinase [K08082; EC 2.7.13.3]
- POR16_25760: response regulator [K08083]
- POR16_18925: nucleotide sugar dehydrogenase [K00066; EC 1.1.1.132]
- POR16_17760: response regulator [K07687]
- POR16_06780: response regulator [K07678; EC 2.7.13.3]
- uvrY (POR16_13015): UvrY/SirA/GacA family response regulator transcription factor [K07689]
- csrA (POR16_06545): carbon storage regulator CsrA [K03563]
- csrA (POR16_07485): carbon storage regulator CsrA [K03563]
- csrA (POR16_15245): carbon storage regulator CsrA [K03563]
- POR16_17770: transporter substrate-binding domain-containing protein [K07679; EC 2.7.13.3]
- POR16_05880: response regulator [K07690]
- POR16_10050: response regulator [K07690]
- ampC (POR16_15365): class [K01467; EC 3.5.2.6]
